A KEGG organism pathway
Organism: Aromatoleum petrolei (Prokaryotes > Bacteria > Betaproteobacteria > Aromatoleum)
Derived from the reference map by orthology, which does not show that the pathway is active here.

Reactions
  UDP-N-acetyl-alpha-D-glucosamine => UDP-N-acetyl-3-(1-carboxyvinyl)-D-glucosamine. Phosphoenolpyruvate + UDP-N-acetyl-alpha-D-glucosamine <=> UDP-N-acetyl-3-(1-carboxyvinyl)-D-glucosamine + Orthophosphate (R00660, EC 2.5.1.7). Catalysed by UDP-N-acetylglucosamine 1-carboxyvinyltransferase: murA (ToN1_32820).
  UDP-N-acetyl-3-(1-carboxyvinyl)-D-glucosamine => UDP-N-acetylmuramate. UDP-N-acetylmuramate + NAD+ <=> UDP-N-acetyl-3-(1-carboxyvinyl)-D-glucosamine + NADH + H+ (R03191, EC 1.3.1.98). Catalysed by UDP-N-acetylmuramate dehydrogenase: murB (ToN1_22860).
  UDP-N-acetylmuramate => UDP-N-acetylmuramoyl-L-alanine. ATP + UDP-N-acetylmuramate + L-Alanine <=> ADP + Orthophosphate + UDP-N-acetylmuramoyl-L-alanine (R03193, EC 6.3.2.8). Catalysed by UDP-N-acetylmuramate--alanine ligase: murC (ToN1_17060).
  UDP-N-acetylmuramoyl-L-alanine => UDP-N-acetylmuramoyl-L-alanyl-D-glutamate. ATP + UDP-N-acetylmuramoyl-L-alanine + D-Glutamate <=> ADP + Orthophosphate + UDP-N-acetylmuramoyl-L-alanyl-D-glutamate (R02783, EC 6.3.2.9). Catalysed by UDP-N-acetylmuramoylalanine--D-glutamate ligase: murD (ToN1_17090).
  UDP-N-acetylmuramoyl-L-alanyl-gamma-D-glutamyl-L-lysine + D-Alanyl-D-alanine => UDPMurNAc(oyl-L-Ala-D-gamma-Glu-L-Lys-D-Ala-D-Ala). ATP + UDP-N-acetylmuramoyl-L-alanyl-gamma-D-glutamyl-L-lysine + D-Alanyl-D-alanine <=> ADP + Orthophosphate + UDPMurNAc(oyl-L-Ala-D-gamma-Glu-L-Lys-D-Ala-D-Ala) (R04573, EC 6.3.2.10). Catalysed by UDP-N-acetylmuramoyl-tripeptide--D-alanyl-D-alanine ligase: murF (ToN1_17110).
  UDPMurNAc(oyl-L-Ala-D-gamma-Glu-L-Lys-D-Ala-D-Ala) + di-trans,poly-cis-Undecaprenyl phosphate => MurAc(oyl-L-Ala-D-gamma-Glu-L-Lys-D-Ala-D-Ala)-diphospho-undecaprenol. UDPMurNAc(oyl-L-Ala-D-gamma-Glu-L-Lys-D-Ala-D-Ala) + di-trans,poly-cis-Undecaprenyl phosphate <=> UMP + MurAc(oyl-L-Ala-D-gamma-Glu-L-Lys-D-Ala-D-Ala)-diphospho-undecaprenol (R05629, EC 2.7.8.13). Catalysed by phospho-N-acetylmuramoyl-pentapeptide-transferase: mraY (ToN1_17100).
  MurAc(oyl-L-Ala-D-gamma-Glu-L-Lys-D-Ala-D-Ala)-diphospho-undecaprenol => Undecaprenyl-diphospho-N-acetylmuramoyl-(N-acetylglucosamine)-L-alanyl-gamma-D-glutamyl-L-lysyl-D-alanyl-D-alanine. MurAc(oyl-L-Ala-D-gamma-Glu-L-Lys-D-Ala-D-Ala)-diphospho-undecaprenol + UDP-N-acetyl-alpha-D-glucosamine <=> Undecaprenyl-diphospho-N-acetylmuramoyl-(N-acetylglucosamine)-L-alanyl-gamma-D-glutamyl-L-lysyl-D-alanyl-D-alanine + UDP (R05662, EC 2.4.1.227). Catalysed by UDP-N-acetylglucosamine--N-acetylmuramyl-(pentapeptide) pyrophosphoryl-undecaprenol N-acetylglucosamine transferase: murG (ToN1_17070).
  UDP-N-acetylmuramoyl-L-alanyl-D-glutamate => UDP-N-acetylmuramoyl-L-alanyl-gamma-D-glutamyl-meso-2,6-diaminopimelate. ATP + UDP-N-acetylmuramoyl-L-alanyl-D-glutamate + meso-2,6-Diaminoheptanedioate <=> ADP + Orthophosphate + UDP-N-acetylmuramoyl-L-alanyl-gamma-D-glutamyl-meso-2,6-diaminopimelate (R02788, EC 6.3.2.13). Catalysed by UDP-N-acetylmuramoyl-L-alanyl-D-glutamate--2,6-diaminopimelate ligase: murE (ToN1_17120).
  UDP-N-acetylmuramoyl-L-alanyl-gamma-D-glutamyl-meso-2,6-diaminopimelate + D-Alanyl-D-alanine => UDP-N-acetylmuramoyl-L-alanyl-D-glutamyl-6-carboxy-L-lysyl-D-alanyl-D-alanine. ATP + UDP-N-acetylmuramoyl-L-alanyl-gamma-D-glutamyl-meso-2,6-diaminopimelate + D-Alanyl-D-alanine <=> ADP + Orthophosphate + UDP-N-acetylmuramoyl-L-alanyl-D-glutamyl-6-carboxy-L-lysyl-D-alanyl-D-alanine (R04617, EC 6.3.2.10). Catalysed by UDP-N-acetylmuramoyl-tripeptide--D-alanyl-D-alanine ligase: murF.
  UDP-N-acetylmuramoyl-L-alanyl-D-glutamyl-6-carboxy-L-lysyl-D-alanyl-D-alanine + di-trans,poly-cis-Undecaprenyl phosphate => Undecaprenyl-diphospho-N-acetylmuramoyl-L-alanyl-D-glutamyl-meso-2,6-diaminopimeloyl-D-alanyl-D-alanine. UDP-N-acetylmuramoyl-L-alanyl-D-glutamyl-6-carboxy-L-lysyl-D-alanyl-D-alanine + di-trans,poly-cis-Undecaprenyl phosphate <=> UMP + Undecaprenyl-diphospho-N-acetylmuramoyl-L-alanyl-D-glutamyl-meso-2,6-diaminopimeloyl-D-alanyl-D-alanine (R05630, EC 2.7.8.13). Catalysed by phospho-N-acetylmuramoyl-pentapeptide-transferase: mraY.
  Undecaprenyl-diphospho-N-acetylmuramoyl-L-alanyl-D-glutamyl-meso-2,6-diaminopimeloyl-D-alanyl-D-alanine => Undecaprenyl-diphospho-N-acetylmuramoyl-(N-acetylglucosamine)-L-alanyl-D-glutamyl-meso-2,6-diaminopimeloyl-D-alanyl-D-alanine. Undecaprenyl-diphospho-N-acetylmuramoyl-L-alanyl-D-glutamyl-meso-2,6-diaminopimeloyl-D-alanyl-D-alanine + UDP-N-acetyl-alpha-D-glucosamine <=> Undecaprenyl-diphospho-N-acetylmuramoyl-(N-acetylglucosamine)-L-alanyl-D-glutamyl-meso-2,6-diaminopimeloyl-D-alanyl-D-alanine + UDP (R05032, EC 2.4.1.227). Catalysed by UDP-N-acetylglucosamine--N-acetylmuramyl-(pentapeptide) pyrophosphoryl-undecaprenol N-acetylglucosamine transferase: murG.
  UDP-N-acetyl-3-(1-carboxyvinyl)-D-glucosamine => UDP-N-acetylmuramate. UDP-N-acetylmuramate + NADP+ <=> UDP-N-acetyl-3-(1-carboxyvinyl)-D-glucosamine + NADPH + H+ (R03192, EC 1.3.1.98). Catalysed by UDP-N-acetylmuramate dehydrogenase: murB.
  D-Alanine <=> D-Alanyl-D-alanine. ATP + 2 D-Alanine <=> ADP + Orthophosphate + D-Alanyl-D-alanine (R01150, EC 6.3.2.4). Catalysed by D-alanine-D-alanine ligase: ddl (ToN1_17050).
  trans,trans-Farnesyl diphosphate => di-trans,poly-cis-Undecaprenyl diphosphate. trans,trans-Farnesyl diphosphate + 8 Isopentenyl diphosphate <=> di-trans,poly-cis-Undecaprenyl diphosphate + 8 Diphosphate (R06447, EC 2.5.1.31). Catalysed by undecaprenyl diphosphate synthase: uppS (ToN1_01250).
  di-trans,poly-cis-Undecaprenyl diphosphate => di-trans,poly-cis-Undecaprenyl phosphate. di-trans,poly-cis-Undecaprenyl diphosphate + H2O <=> di-trans,poly-cis-Undecaprenyl phosphate + Orthophosphate (R05627, EC 3.6.1.27). Catalysed by undecaprenyl-diphosphatase: uppP (ToN1_17810).

Other genes on the map
  mtgA (ToN1_17880): Biosynthetic peptidoglycan transglycosylase [K03814; EC 2.4.99.28]
  mrcA (ToN1_21410): Penicillin-binding protein 1A [K05366; EC 2.4.99.28, 3.4.16.4]
  pbpC (ToN1_24650): Penicillin-binding protein 1C [K05367; EC 2.4.99.28]
  ftsW (ToN1_17080): putative peptidoglycan glycosyltransferase [K03588; EC 2.4.99.28]
  mrdB (ToN1_24260): cell elongation-specific peptidoglycan biosynthesis regulator [K05837; EC 2.4.99.28]
  mrdA (ToN1_24270): cell elongation-specific peptidoglycan D,D-transpeptidase/peptidoglycan glycosyltransferase [K05515; EC 3.4.16.4]
  ftsI (ToN1_17130): Peptidoglycan D,D-transpeptidase [K03587; EC 3.4.16.4]
  dacC (ToN1_24240): D-alanyl-D-alanine carboxypeptidase [K07258; EC 3.4.16.4]
  ToN1_21490: D-alanyl-D-alanine carboxypeptidase [K07259; EC 3.4.16.4, 3.4.21.-]

This pathway is Peptidoglycan biosynthesis - Aromatoleum petrolei.
KEGG pathway apet00550
Class: Metabolism > Glycan biosynthesis and metabolism
